# Citrate cycle (TCA cycle) - Corynebacterium jeikeium
KEGG pathway cjk00020
Organism: Corynebacterium jeikeium (Prokaryotes > Bacteria > Actinomycetota > Corynebacterium)
Derived from the reference map by orthology, which does not show that the pathway is active here.
Class: Metabolism > Carbohydrate metabolism

Citrate cycle (TCA cycle, Krebs cycle) (module M00009, complete in this genome)
1) Acetyl-CoA + Oxaloacetate <=> Citrate. Citrate + CoA <=> Acetyl-CoA + H2O + Oxaloacetate (R00351, EC 2.3.3.1). Catalysed by citrate synthase: gltA (jk0426).
2) Citrate <=> Isocitrate. Citrate <=> cis-Aconitate + H2O (R01325, EC 4.2.1.3). Catalysed by aconitate hydratase: acn (jk0969). Then: Isocitrate <=> cis-Aconitate + H2O (R01900, EC 4.2.1.3). Catalysed by aconitate hydratase: acn. Alternatively: Citrate <=> Isocitrate (R01324, EC 4.2.1.3). Catalysed by aconitate hydratase: acn.
3) Isocitrate => 2-Oxoglutarate. Isocitrate + NADP+ <=> Oxalosuccinate + NADPH + H+ (R01899, EC 1.1.1.42). Catalysed by isocitrate dehydrogenase: icd (jk1693). Then: Oxalosuccinate <=> 2-Oxoglutarate + CO2 (R00268, EC 1.1.1.42). Catalysed by isocitrate dehydrogenase: icd. Alternatively: Isocitrate + NADP+ <=> 2-Oxoglutarate + CO2 + NADPH + H+ (R00267, EC 1.1.1.42). Catalysed by isocitrate dehydrogenase: icd.
4) 2-Oxoglutarate + Enzyme N6-(lipoyl)lysine => [Dihydrolipoyllysine-residue succinyltransferase] S-succinyldihydrolipoyllysine. 2-Oxoglutarate + Thiamin diphosphate <=> 3-Carboxy-1-hydroxypropyl-ThPP + CO2 (R00621, EC 1.2.4.2). Catalysed by multifunctional 2-oxoglutarate metabolism enzyme: sucA (jk1373). Then: 3-Carboxy-1-hydroxypropyl-ThPP + Enzyme N6-(lipoyl)lysine <=> [Dihydrolipoyllysine-residue succinyltransferase] S-succinyldihydrolipoyllysine + Thiamin diphosphate (R03316, EC 1.2.4.2). Catalysed by multifunctional 2-oxoglutarate metabolism enzyme: sucA. Alternatively: 2-Oxoglutarate + Enzyme N6-(lipoyl)lysine <=> [Dihydrolipoyllysine-residue succinyltransferase] S-succinyldihydrolipoyllysine + CO2 (R01700, EC 1.2.4.2). Catalysed by multifunctional 2-oxoglutarate metabolism enzyme: sucA.
5) [Dihydrolipoyllysine-residue succinyltransferase] S-succinyldihydrolipoyllysine <=> Succinyl-CoA + Enzyme N6-(dihydrolipoyl)lysine. Succinyl-CoA + Enzyme N6-(dihydrolipoyl)lysine <=> CoA + [Dihydrolipoyllysine-residue succinyltransferase] S-succinyldihydrolipoyllysine (R02570, EC 2.3.1.61). Catalysed by multifunctional 2-oxoglutarate metabolism enzyme: sucA.
6) Enzyme N6-(dihydrolipoyl)lysine <=> Enzyme N6-(lipoyl)lysine. Enzyme N6-(dihydrolipoyl)lysine + NAD+ <=> Enzyme N6-(lipoyl)lysine + NADH + H+ (R07618, EC 1.8.1.4). Catalysed by dihydrolipoyl dehydrogenase: lpd (jk1936).
7) Succinyl-CoA <=> Succinate. Succinyl-CoA + Acetate <=> Acetyl-CoA + Succinate (R10343, EC 2.8.3.18). Catalysed by succinyl-CoA:acetate CoA-transferase: cat1 (jk0384).
8) Succinate <=> Fumarate. Quinone + Succinate <=> Hydroquinone + Fumarate (R02164, EC 1.3.5.1). Catalysed by succinate dehydrogenase flavoprotein subunit: sdhA (jk1928); succinate dehydrogenase iron-sulfur subunit: sdhB (jk1927); succinate dehydrogenase cytochrome b subunit: sdhC (jk1929).
9) Fumarate <=> (S)-Malate. (S)-Malate <=> Fumarate + H2O (R01082, EC 4.2.1.2). Catalysed by fumarate hydratase, class II: fum (jk1454).
10) (S)-Malate => Oxaloacetate. (S)-Malate + NAD+ <=> Oxaloacetate + NADH + H+ (R00342, EC 1.1.1.37). Catalysed by malate dehydrogenase: mdh (jk0548). Alternatively: (S)-Malate + Quinone <=> Oxaloacetate + Hydroquinone (R00361, EC 1.1.5.4). Catalysed by malate dehydrogenase (quinone): mqo (jk1151).

Pyruvate oxidation, pyruvate => acetyl-CoA (module M00307, complete in this genome)
1) Pyruvate + Thiamin diphosphate => 2-(alpha-Hydroxyethyl)thiamine diphosphate. Pyruvate + Thiamin diphosphate <=> 2-(alpha-Hydroxyethyl)thiamine diphosphate + CO2 (R00014, EC 1.2.4.1). Catalysed by pyruvate dehydrogenase E1 component: aceE (jk0661).
2) 2-(alpha-Hydroxyethyl)thiamine diphosphate + Enzyme N6-(lipoyl)lysine <=> [Dihydrolipoyllysine-residue acetyltransferase] S-acetyldihydrolipoyllysine + Thiamin diphosphate (R03270, EC 1.2.4.1). Catalysed by pyruvate dehydrogenase E1 component: aceE.
3) [Dihydrolipoyllysine-residue acetyltransferase] S-acetyldihydrolipoyllysine <=> Acetyl-CoA + Enzyme N6-(dihydrolipoyl)lysine. Acetyl-CoA + Enzyme N6-(dihydrolipoyl)lysine <=> CoA + [Dihydrolipoyllysine-residue acetyltransferase] S-acetyldihydrolipoyllysine (R02569, EC 2.3.1.12). Catalysed by pyruvate dehydrogenase E2 component (dihydrolipoyllysine-residue acetyltransferase): sucB (jk0707).
  Alternative to steps 1-3: Pyruvate => Acetyl-CoA. Pyruvate + CoA + NAD+ <=> Acetyl-CoA + CO2 + NADH + H+ (R00209, EC 1.2.1.104). Catalysed by pyruvate dehydrogenase E1 component: aceE; dihydrolipoyl dehydrogenase: lpd; pyruvate dehydrogenase E2 component (dihydrolipoyllysine-residue acetyltransferase): sucB.
4) Enzyme N6-(dihydrolipoyl)lysine <=> Enzyme N6-(lipoyl)lysine. Reaction R07618 (lpd), as in step 6 of module M00009.

Further reactions
  Oxaloacetate => Phosphoenolpyruvate. GTP + Oxaloacetate <=> GDP + Phosphoenolpyruvate + CO2 (R00431, EC 4.1.1.32). Catalysed by phosphoenolpyruvate carboxykinase (GTP): pck (jk0151).
  Oxaloacetate => Phosphoenolpyruvate. ITP + Oxaloacetate <=> IDP + Phosphoenolpyruvate + CO2 (R00726, EC 4.1.1.32). Catalysed by phosphoenolpyruvate carboxykinase (GTP): pck.

Modules complete in this genome
  Citrate cycle, first carbon oxidation, oxaloacetate => 2-oxoglutarate (M00010)
  Citrate cycle, second carbon oxidation, 2-oxoglutarate => oxaloacetate (M00011)
  Gluconeogenesis, oxaloacetate => fructose-6P (M00003)
  Citrate cycle (TCA cycle, Krebs cycle) (M00009)
  Pyruvate oxidation, pyruvate => acetyl-CoA (M00307)
  Methylcitrate cycle (M00982)
